L-arginine biosynthesis in Trogon melanurus

Class: Amino-acid biosynthesis. Proteins placed by automatic annotation (unreviewed entries).

Sub-pathway: L-arginine from L-ornithine and carbamoyl phosphate
Step 2 of 3: argininosuccinate synthase (EC 6.3.4.5). Genes: Ass1 (TROMEL_R06224, A0A7L0EA37)
  L-citrulline + L-aspartate + ATP = 2-(N(omega)-L-arginino)succinate + AMP + diphosphate + H(+) [RHEA:10932]
